Organism: Homo sapiens

Components:
RBP1 (Retinol-binding protein 1, UniProt P09455)
H2BC26 (Histone H2B type 3-B, UniProt Q8N257)

hu.MAP: huMAP3_02525.1
Evidence: machine learning method evidence used in automatic assertion (ECO:0008004)

Complex: Predicted complex H2BC26-RBP1
Complex Portal accession: CPX-16705